MapMan bin: Coenzyme metabolism > thiamine pyrophosphate biosynthesis > thiamine monophosphate phosphatase (Th2)
Species: Zea mays
Database: MapMan bin assignment (MapMan store resource 537)
Identifier: 7.2.4
Parent bin: Coenzyme metabolism > thiamine pyrophosphate biosynthesis

Genes assigned to this bin (2):
- LOC100275585 (thiaminase2)
- LOC103653246 (thiaminase1)
